Epb41l4a
Organism: Mus musculus (translated from human by orthology)
Identifier: P52963
Protein name: Band 4.1-like protein 4A

Regulation collected from pathway and interaction resources:
1. Ctnnb1 (Catenin beta-1) induces transcription of Epb41l4a [TFactS; PMID 10874211]
2. Foxp3 (Forkhead box protein P3) regulates transcription of Epb41l4a [HTRIdb; PMID 20554955]